One subsystem of EMBL GEMs Thermaerobacter marianensis DSM 12885, a genome-scale metabolic model of Thermaerobacter marianensis DSM 12885: 20 reactions and 20 genes.
The model file names no subsystems; reactions are grouped by the subsystem or pathway that their identifiers have in BiGG, VMH, KEGG or MetaCyc, so a group may be only a fragment of its pathway.

1. 3-deoxy-D-arabino-heptulosonate 7-phosphate synthetase, EC 2.5.1.54
   D-Erythrose 4-phosphate + H2O + Phosphoenolpyruvate => 2-Dehydro-3-deoxy-D-arabino-heptonate 7-phosphate + Phosphate  (cytosol)

2. 3-dehydroquinate synthase, EC 4.2.3.4
   2-Dehydro-3-deoxy-D-arabino-heptonate 7-phosphate => 3-Dehydroquinate + Phosphate  (cytosol)
   Genes: WP_013494647.1

3. 3-dehydroquinate dehydratase, irreversible, EC 4.2.1.10
   3-Dehydroquinate => 3-Dehydroshikimate + H2O  (cytosol)
   Genes: WP_013494646.1 or WP_013496617.1

4. Shikimate dehydrogenase, EC 1.1.1.282
   3-Dehydroshikimate + H+ + NADPH <=> NADP+ + Shikimate  (cytosol)
   Genes: WP_013494649.1

5. Shikimate kinase, EC 2.7.1.71
   ATP + Shikimate => ADP + H+ + Shikimate 5-phosphate  (cytosol)

6. 3-phosphoshikimate 1-carboxyvinyltransferase, EC 2.5.1.19
   Phosphoenolpyruvate + Shikimate 5-phosphate <=> 5-O-(1-Carboxyvinyl)-3-phosphoshikimate + Phosphate  (cytosol)
   Genes: WP_013494650.1

7. Chorismate synthase, EC 4.2.3.5
   5-O-(1-Carboxyvinyl)-3-phosphoshikimate => Chorismate + Phosphate  (cytosol)
   Genes: WP_013494648.1

8. Anthranilate synthase, EC 4.1.3.27
   Chorismate + L-Glutamine => Anthranilate + L-Glutamate + H+ + Pyruvate  (cytosol)
   Genes: WP_013495870.1 or WP_013495872.1 or WP_013496230.1 or (WP_013495872.1 and WP_013495873.1)

9. Anthranilate phosphoribosyltransferase, EC 2.4.2.18
   Anthranilate + 5-Phospho-alpha-D-ribose 1-diphosphate => Diphosphate + N-(5-Phospho-D-ribosyl)anthranilate  (cytosol)
   Genes: WP_013495871.1 or WP_013495872.1

10. Phosphoribosylanthranilate isomerase (irreversible), EC 5.3.1.24
   N-(5-Phospho-D-ribosyl)anthranilate => 1-(2-Carboxyphenylamino)-1-deoxy-D-ribulose 5-phosphate  (cytosol)
   Genes: WP_013495869.1

11. Indole-3-glycerol-phosphate synthase, EC 4.1.1.48
   1-(2-Carboxyphenylamino)-1-deoxy-D-ribulose 5-phosphate + H+ => C'-(3-Indolyl)-glycerol 3-phosphate + CO2 + H2O  (cytosol)
   Genes: WP_013495870.1

12. Tryptophan synthase (indoleglycerol phosphate), EC 4.2.1.20
   C'-(3-Indolyl)-glycerol 3-phosphate + L-Serine => Glyceraldehyde 3-phosphate + H2O + L-Tryptophan  (cytosol)
   Genes: WP_013495867.1 and WP_013495868.1

13. Tryptophan synthase (indoleglycerol phosphate), EC 4.2.1.20
   C'-(3-Indolyl)-glycerol 3-phosphate => Glyceraldehyde 3-phosphate + Indole  (cytosol)
   Genes: WP_013495867.1

14. Tryptophan synthase (indole), EC 4.2.1.20
   Indole + L-Serine => H2O + L-Tryptophan  (cytosol)
   Genes: WP_013495868.1

15. Phenylalanine transaminase, EC 2.6.1.9
   2-Oxoglutarate + L-Phenylalanine <=> L-Glutamate + Phenylpyruvate  (cytosol)
   Genes: WP_013494781.1 or WP_013495019.1 or WP_013495329.1

16. Tyrosine transaminase, EC 2.6.1.1, 2.6.1.5, 2.6.1.57
   2-Oxoglutarate + L-Tyrosine <=> 3-(4-Hydroxyphenyl)pyruvate + L-Glutamate  (cytosol)
   Genes: WP_013494781.1 or WP_013495019.1 or WP_013495329.1

17. Indolepyruvate ferredoxin oxidoreductase (phenylpyvurate)
   CoA + Phenylpyruvate + Ferredoxin (oxidized form 4:2) <=> CO2 + H+ + Phenylacetyl-CoA + Ferredoxin (reduced form 4:2)  (cytosol)

18. Chorismate mutase, EC 5.4.99.5
   Chorismate => Prephenate  (cytosol)
   Genes: WP_013494653.1

19. Prephenate dehydrogenase, EC 1.3.1.12
   NAD+ + Prephenate => 3-(4-Hydroxyphenyl)pyruvate + CO2 + NADH  (cytosol)
   Genes: WP_013494651.1

20. Prephenate dehydratase, EC 4.2.1.91
   H+ + Prephenate => CO2 + H2O + Phenylpyruvate  (cytosol)
   Genes: WP_013496170.1

Subsystem: Tyrosine, Tryptophan, and Phenylalanine Metabolism